Prubens (Penicillium-GEMs): L-arginine degradation VI (arginase 2 pathway)
Organism: Penicillium rubens
3 reactions and 3 genes.
The model file names no subsystems; reactions are grouped by the subsystem or pathway that their identifiers have in BiGG, VMH, KEGG or MetaCyc, so a group may be only a fragment of its pathway.

reaction | equation | compartment | EC | gene rule | PMID
PYRROLINECARBREDUCT-RXN: no name PYRROLINECARBREDUCT-ENZRXN | 2 H+ + NAD(P)H + (S)-1-pyrroline-5-carboxylate => NAD(P)+ + L-proline | CCO-CYTOSOL | - | N7525_001235 [PCH_Pc12g13680] or N7525_004021 [PCH_Pc22g23710] | -
ORNITHINE-GLU-AMINOTRANSFERASE-RXN: Ornithine--oxo-glutarate aminotransferase | L-ornithine + 2-oxoglutarate <=> L-glutamate + L-glutamate-5-semialdehyde | CCO-CYTOSOL | - | PCH_Pc18g03600 | -
SPONTPRO-RXN: no name SPONTPRO-RXN | H+ + (S)-1-pyrroline-5-carboxylate + H2O <=> L-glutamate-5-semialdehyde | CCO-CYTOSOL | - | unknown gene | -

Genes: N7525_001235, N7525_004021, PCH_Pc18g03600